A KEGG organism pathway
Organism: Saccharibacillus brassicae (Prokaryotes > Bacteria > Bacilli > Saccharibacillus)
Genes are placed on KEGG's reference pathway by orthology. The organism may not use every step.

[Genes]
  FFV09_11430: phosphopyruvate hydratase [K01689; EC 4.2.1.11]
  pnp (FFV09_19820): polyribonucleotide nucleotidyltransferase [K00962; EC 2.7.7.8]
  FFV09_12115: DEAD/DEAH box helicase [K11927; EC 5.6.2.7]
  rnr (FFV09_11460): ribonuclease R [K12573; EC 3.1.13.1]
  FFV09_08750: DEAD/DEAH box helicase [K05592; EC 5.6.2.7]
  FFV09_14700: DEAD/DEAH box helicase [K05592; EC 5.6.2.7]
  FFV09_18605: DEAD/DEAH box helicase [K05592; EC 5.6.2.7]
  recQ (FFV09_17375): DNA helicase RecQ [K03654; EC 5.6.2.4]
  FFV09_11135: transcription termination factor Rho [K03628]
  rny (FFV09_19910): ribonuclease Y [K18682; EC 3.1.-.-]
  FFV09_19850: ribonuclease J [K12574; EC 3.1.-.-]
  pfkA (FFV09_18575): 6-phosphofructokinase [K00850; EC 2.7.1.11]
  dnaK (FFV09_03100): molecular chaperone DnaK [K04043]
  groL (FFV09_16670): chaperonin GroEL [K04077; EC 5.6.1.7]
  hfq (FFV09_20990): RNA chaperone Hfq [K03666]
  hfq (FFV09_23180): RNA chaperone Hfq [K03666]
  ppk1 (FFV09_14325): polyphosphate kinase 1 [K00937; EC 2.7.4.1]
  FFV09_06270: DEAD/DEAH box helicase

Name of this pathway: RNA degradation - Saccharibacillus brassicae
KEGG pathway saca03018
Class: Genetic Information Processing > Folding, sorting and degradation

The correct processing, quality control and turnover of cellular RNA molecules are critical to many aspects in the expression of genetic information. In eukaryotes, two major pathways of mRNA decay exist and both pathways are initiated by poly(A) shortening of the mRNA. In the 5' to 3' pathway, this is followed by decapping which then permits the 5' to 3' exonucleolytic degradation of transcripts. In the 3' to 5' pathway, the exosome, a large multisubunit complex, plays a key role. The exosome exists in archaeal cells, too. In bacteria, endoribonuclease E, a key enzyme involved in RNA decay and processing, organizes a protein complex called degradosome. RNase E or R interacts with the phosphate-dependent exoribonuclease polynucleotide phosphorylase, DEAD-box helicases, and additional factors in the RNA-degrading complex.
